# Predicted complex AGMAT-STAB2
Organism: Homo sapiens
Complex Portal accession: CPX-14203

Components:
- STAB2 (Stabilin-2, UniProt Q8WWQ8)
- AGMAT (Guanidino acid hydrolase, mitochondrial, UniProt Q9BSE5)

hu.MAP: huMAP3_04145.1
Evidence: machine learning method evidence used in automatic assertion (ECO:0008004)